Organism: Octodon degus. Proteins placed by automatic annotation (unreviewed entries).

Member: glucosylceramidase (EC 3.2.1.45); galactosylceramidase (EC 3.2.1.46). Genes: Gba (A0A6P6EBM6)
  a beta-D-glucosyl-(1<->1')-N-acylsphing-4-enine + H2O = an N-acylsphing-4-enine + D-glucose [RHEA:13269]
  cholesteryl 3-beta-D-glucoside + H2O = cholesterol + D-glucose [RHEA:11956]
  a beta-D-glucosyl-(1<->1')-N-acylsphing-4-enine + cholesterol = cholesteryl 3-beta-D-glucoside + an N-acylsphing-4-enine [RHEA:58264]
  a beta-D-galactosyl-(1<->1')-N-acylsphing-4-enine + H2O = D-galactose + an N-acylsphing-4-enine [RHEA:14297]
  1-(beta-D-galactosyl)-N-dodecanoylsphing-4-enine + cholesterol = cholesteryl 3-beta-D-galactoside + N-dodecanoylsphing-4-enine [RHEA:70255]
  a beta-D-galactosyl-(1<->1')-N-acylsphing-4-enine + cholesterol = cholesteryl 3-beta-D-galactoside + an N-acylsphing-4-enine [RHEA:70235]
  beta-D-glucosyl-N-(9Z-octadecenoyl)-sphing-4E-enine + cholesterol = N-(9Z-octadecenoyl)-sphing-4-enine + cholesteryl 3-beta-D-glucoside [RHEA:58324]
  beta-D-glucosyl-N-dodecanoylsphing-4-enine + cholesterol = N-dodecanoylsphing-4-enine + cholesteryl 3-beta-D-glucoside [RHEA:70307]
  beta-D-glucosyl-N-octanoylsphing-4E-enine + cholesterol = N-octanoylsphing-4-enine + cholesteryl 3-beta-D-glucoside [RHEA:70303]
  beta-D-glucosyl-(1<->1')-N-(15Z-tetracosenoyl)-sphing-4-enine + cholesterol = N-(15Z-tetracosenoyl)-sphing-4-enine + cholesteryl 3-beta-D-glucoside [RHEA:70315]
  beta-D-glucosyl-(1<->1)-N-octadecanoylsphing-4-enine + cholesterol = cholesteryl 3-beta-D-glucoside + N-octadecanoylsphing-4-enine [RHEA:70311]
  a beta-D-xylosyl-(1<->1')-N-acylsphing-4-enine + cholesterol = cholesteryl 3-beta-D-xyloside + an N-acylsphing-4-enine [RHEA:70239]
  beta-D-xylosyl-(1<->1')-N-(9Z-octadecenoyl)-sphing-4-enine + cholesterol = cholesteryl 3-beta-D-xyloside + N-(9Z-octadecenoyl)-sphing-4-enine [RHEA:70251]
Member: galactosylceramidase (EC 3.2.1.46); glucosylceramidase (EC 3.2.1.45). Genes: Gba (A0A6P6EB85)
  a beta-D-galactosyl-(1<->1')-N-acylsphing-4-enine + H2O = D-galactose + an N-acylsphing-4-enine [RHEA:14297]
  a beta-D-galactosyl-(1<->1')-N-acylsphing-4-enine + cholesterol = cholesteryl 3-beta-D-galactoside + an N-acylsphing-4-enine [RHEA:70235]
  a beta-D-glucosyl-(1<->1')-N-acylsphing-4-enine + cholesterol = cholesteryl 3-beta-D-glucoside + an N-acylsphing-4-enine [RHEA:58264]
  a beta-D-glucosyl-(1<->1')-N-acylsphing-4-enine + H2O = an N-acylsphing-4-enine + D-glucose [RHEA:13269]
  cholesteryl 3-beta-D-glucoside + H2O = cholesterol + D-glucose [RHEA:11956]
  beta-D-glucosyl-N-(9Z-octadecenoyl)-sphing-4E-enine + cholesterol = N-(9Z-octadecenoyl)-sphing-4-enine + cholesteryl 3-beta-D-glucoside [RHEA:58324]
  1-(beta-D-galactosyl)-N-dodecanoylsphing-4-enine + cholesterol = cholesteryl 3-beta-D-galactoside + N-dodecanoylsphing-4-enine [RHEA:70255]
  a beta-D-xylosyl-(1<->1')-N-acylsphing-4-enine + cholesterol = cholesteryl 3-beta-D-xyloside + an N-acylsphing-4-enine [RHEA:70239]
  beta-D-glucosyl-(1<->1)-N-octadecanoylsphing-4-enine + cholesterol = cholesteryl 3-beta-D-glucoside + N-octadecanoylsphing-4-enine [RHEA:70311]
  beta-D-glucosyl-N-dodecanoylsphing-4-enine + cholesterol = N-dodecanoylsphing-4-enine + cholesteryl 3-beta-D-glucoside [RHEA:70307]
  beta-D-glucosyl-N-octanoylsphing-4E-enine + cholesterol = N-octanoylsphing-4-enine + cholesteryl 3-beta-D-glucoside [RHEA:70303]
  beta-D-glucosyl-(1<->1')-N-(15Z-tetracosenoyl)-sphing-4-enine + cholesterol = N-(15Z-tetracosenoyl)-sphing-4-enine + cholesteryl 3-beta-D-glucoside [RHEA:70315]
  beta-D-xylosyl-(1<->1')-N-(9Z-octadecenoyl)-sphing-4-enine + cholesterol = cholesteryl 3-beta-D-xyloside + N-(9Z-octadecenoyl)-sphing-4-enine [RHEA:70251]
Member: ferredoxin--NAD(P)(+) reductase (naphthalene dioxygenase ferredoxin-specific) (EC 1.18.1.7); ferredoxin--NADP(+) reductase (EC 1.18.1.2); adrenodoxin-NADP(+) reductase (EC 1.18.1.6). Genes: Fdxr (A0A6P6ECB8)
  2 reduced [2Fe-2S]-[ferredoxin] + NADP(+) + H(+) = 2 oxidized [2Fe-2S]-[ferredoxin] + NADPH [RHEA:20125]
  2 reduced [adrenodoxin] + NADP(+) + H(+) = 2 oxidized [adrenodoxin] + NADPH [RHEA:42312]
Member: cholesterol monooxygenase (side-chain-cleaving) (EC 1.14.15.6). Genes: LOC101589633 (A0A6P3EZU2)
  6 reduced [adrenodoxin] + cholesterol + 3 O2 + 6 H(+) = 4-methylpentanal + pregnenolone + 6 oxidized [adrenodoxin] + 4 H2O [RHEA:35739]
  (20R,22R)-20,22-dihydroxycholesterol + 2 reduced [adrenodoxin] + O2 + 2 H(+) = 4-methylpentanal + pregnenolone + 2 oxidized [adrenodoxin] + 2 H2O [RHEA:34343]
  (22R)-hydroxycholesterol + 2 reduced [adrenodoxin] + O2 + 2 H(+) = (20R,22R)-20,22-dihydroxycholesterol + 2 oxidized [adrenodoxin] + H2O [RHEA:34339]
  2 reduced [adrenodoxin] + cholesterol + O2 + 2 H(+) = (22R)-hydroxycholesterol + 2 oxidized [adrenodoxin] + H2O [RHEA:34335]
Member: adrenodoxin-NADP(+) reductase (EC 1.18.1.6); ferredoxin--NAD(P)(+) reductase (naphthalene dioxygenase ferredoxin-specific) (EC 1.18.1.7); ferredoxin--NADP(+) reductase (EC 1.18.1.2). Genes: Fdxr (A0A6P6EC68)
  2 reduced [adrenodoxin] + NADP(+) + H(+) = 2 oxidized [adrenodoxin] + NADPH [RHEA:42312]
  2 reduced [2Fe-2S]-[ferredoxin] + NADP(+) + H(+) = 2 oxidized [2Fe-2S]-[ferredoxin] + NADPH [RHEA:20125]
Member: galactosylceramidase (EC 3.2.1.46); glucosylceramidase (EC 3.2.1.45). Genes: Gba (A0A6P6EBP9)
  beta-D-glucosyl-N-(9Z-octadecenoyl)-sphing-4E-enine + cholesterol = N-(9Z-octadecenoyl)-sphing-4-enine + cholesteryl 3-beta-D-glucoside [RHEA:58324]
  a beta-D-galactosyl-(1<->1')-N-acylsphing-4-enine + H2O = D-galactose + an N-acylsphing-4-enine [RHEA:14297]
  a beta-D-glucosyl-(1<->1')-N-acylsphing-4-enine + cholesterol = cholesteryl 3-beta-D-glucoside + an N-acylsphing-4-enine [RHEA:58264]
  a beta-D-glucosyl-(1<->1')-N-acylsphing-4-enine + H2O = an N-acylsphing-4-enine + D-glucose [RHEA:13269]
  1-(beta-D-galactosyl)-N-dodecanoylsphing-4-enine + cholesterol = cholesteryl 3-beta-D-galactoside + N-dodecanoylsphing-4-enine [RHEA:70255]
  cholesteryl 3-beta-D-glucoside + H2O = cholesterol + D-glucose [RHEA:11956]
  a beta-D-galactosyl-(1<->1')-N-acylsphing-4-enine + cholesterol = cholesteryl 3-beta-D-galactoside + an N-acylsphing-4-enine [RHEA:70235]
  beta-D-glucosyl-N-dodecanoylsphing-4-enine + cholesterol = N-dodecanoylsphing-4-enine + cholesteryl 3-beta-D-glucoside [RHEA:70307]
  a beta-D-xylosyl-(1<->1')-N-acylsphing-4-enine + cholesterol = cholesteryl 3-beta-D-xyloside + an N-acylsphing-4-enine [RHEA:70239]
  beta-D-glucosyl-N-octanoylsphing-4E-enine + cholesterol = N-octanoylsphing-4-enine + cholesteryl 3-beta-D-glucoside [RHEA:70303]
  beta-D-glucosyl-(1<->1')-N-(15Z-tetracosenoyl)-sphing-4-enine + cholesterol = N-(15Z-tetracosenoyl)-sphing-4-enine + cholesteryl 3-beta-D-glucoside [RHEA:70315]
  beta-D-xylosyl-(1<->1')-N-(9Z-octadecenoyl)-sphing-4-enine + cholesterol = cholesteryl 3-beta-D-xyloside + N-(9Z-octadecenoyl)-sphing-4-enine [RHEA:70251]
  beta-D-glucosyl-(1<->1)-N-octadecanoylsphing-4-enine + cholesterol = cholesteryl 3-beta-D-glucoside + N-octadecanoylsphing-4-enine [RHEA:70311]
Member: glucosylceramidase (EC 3.2.1.45); galactosylceramidase (EC 3.2.1.46). Genes: Gba (A0A6P3EQF7)
  beta-D-glucosyl-N-(9Z-octadecenoyl)-sphing-4E-enine + cholesterol = N-(9Z-octadecenoyl)-sphing-4-enine + cholesteryl 3-beta-D-glucoside [RHEA:58324]
  a beta-D-glucosyl-(1<->1')-N-acylsphing-4-enine + cholesterol = cholesteryl 3-beta-D-glucoside + an N-acylsphing-4-enine [RHEA:58264]
  a beta-D-glucosyl-(1<->1')-N-acylsphing-4-enine + H2O = an N-acylsphing-4-enine + D-glucose [RHEA:13269]
  a beta-D-galactosyl-(1<->1')-N-acylsphing-4-enine + H2O = D-galactose + an N-acylsphing-4-enine [RHEA:14297]
  cholesteryl 3-beta-D-glucoside + H2O = cholesterol + D-glucose [RHEA:11956]
  1-(beta-D-galactosyl)-N-dodecanoylsphing-4-enine + cholesterol = cholesteryl 3-beta-D-galactoside + N-dodecanoylsphing-4-enine [RHEA:70255]
  a beta-D-galactosyl-(1<->1')-N-acylsphing-4-enine + cholesterol = cholesteryl 3-beta-D-galactoside + an N-acylsphing-4-enine [RHEA:70235]
  beta-D-glucosyl-(1<->1)-N-octadecanoylsphing-4-enine + cholesterol = cholesteryl 3-beta-D-glucoside + N-octadecanoylsphing-4-enine [RHEA:70311]
  a beta-D-xylosyl-(1<->1')-N-acylsphing-4-enine + cholesterol = cholesteryl 3-beta-D-xyloside + an N-acylsphing-4-enine [RHEA:70239]
  beta-D-xylosyl-(1<->1')-N-(9Z-octadecenoyl)-sphing-4-enine + cholesterol = cholesteryl 3-beta-D-xyloside + N-(9Z-octadecenoyl)-sphing-4-enine [RHEA:70251]
  beta-D-glucosyl-N-dodecanoylsphing-4-enine + cholesterol = N-dodecanoylsphing-4-enine + cholesteryl 3-beta-D-glucoside [RHEA:70307]
  beta-D-glucosyl-N-octanoylsphing-4E-enine + cholesterol = N-octanoylsphing-4-enine + cholesteryl 3-beta-D-glucoside [RHEA:70303]
  beta-D-glucosyl-(1<->1')-N-(15Z-tetracosenoyl)-sphing-4-enine + cholesterol = N-(15Z-tetracosenoyl)-sphing-4-enine + cholesteryl 3-beta-D-glucoside [RHEA:70315]
Other members. Genes: Star (A0A6P3F2L0)

Pathway: cholesterol metabolism (steroid metabolism) in Octodon degus.
